MapMan bin: Cell cycle organisation > cell cycle control > regulation > MuvB/DREAM regulatory complexes > component TCX5/6
Species: Panicum hallii
Database: MapMan bin assignment (PLAZA 5.0)
Identifier: 13.1.2.1.3
Parent bin: Cell cycle organisation > cell cycle control > regulation > MuvB/DREAM regulatory complexes

Genes assigned to this bin (4):
Pahal.1G108900, Pahal.4G152400, Pahal.5G150300, Pahal.6G173400
